Urea cycle in Thioclava atlantica

Class: Nitrogen metabolism. Proteins placed by automatic annotation (unreviewed entries).

Sub-pathway: L-ornithine and urea from L-arginine
Step 1 of 1: arginase (EC 3.5.3.1). Genes: DW2_02525 (A0A085U200)
  L-arginine + H2O = urea + L-ornithine [RHEA:20569]
